A KEGG organism pathway
Organism: Spiroplasma platyhelix (Prokaryotes > Bacteria > Mycoplasmatota > Spiroplasma)
Projected from a reference pathway through KEGG orthologs, so not all of it need apply to this organism.

Reactions
* Cys-Gly => Glycine + L-Cysteine. Cys-Gly + H2O <=> L-Cysteine + Glycine (R00899, EC 3.4.11.1). Catalysed by leucyl aminopeptidase: pepA (SPLAT_v1c00870).
* R-S-Cysteinylglycine => S-Substituted L-cysteine + Glycine. R-S-Cysteinylglycine + H2O <=> S-Substituted L-cysteine + Glycine (R04951, EC 3.4.11.1). Catalysed by leucyl aminopeptidase: pepA.

This pathway is Glutathione metabolism - Spiroplasma platyhelix.
KEGG pathway splt00480
Class: Metabolism > Metabolism of other amino acids
